Organism: Nocardioides mangrovicus. Proteins placed by automatic annotation (unreviewed entries).

Member: phosphoenolpyruvate guanylyltransferase (EC 2.7.7.105). Genes: cofC (D9V37_04360, A0A3L8P7C3)
  phosphoenolpyruvate + GTP + H(+) = enolpyruvoyl-2-diphospho-5'-guanosine + diphosphate [RHEA:30519]

Pathway: coenzyme F420 biosynthesis (cofactor biosynthesis) in Nocardioides mangrovicus.
